Aromatic Compounds Degradation, B Ketoadipate pathway in Cryptosporangium aurantiacum DSM 46144
Subsystem of EMBL GEMs Cryptosporangium aurantiacum DSM 46144, a genome-scale metabolic model of Cryptosporangium aurantiacum DSM 46144. It holds 9 reactions and 13 genes.
The model file names no subsystems; reactions are grouped by the subsystem or pathway that their identifiers have in BiGG, VMH, KEGG or MetaCyc, so a group may be only a fragment of its pathway.

reaction | equation | compartment | EC | gene rule | PMID
4 hydroxybenzoate NADPHoxygen oxidoreductase  3 hydroxylating | 4-Hydroxybenzoate + H+ + NADPH + O2 -> H2O + NADP+ + 3,4-Dihydroxybenzoate | cytosol | 1.14.13.33 | WP_073258874.1 | -
Protocatechuate 3 4 dioxygenase | O2 + 3,4-Dihydroxybenzoate -> 2 H+ + Cis,cis-Butadiene-1,2,4-tricarboxylate | cytosol | 1.13.11.3 | WP_073258877.1 and WP_073258878.1 | -
MUCCY kt | H+ + Cis,cis-Butadiene-1,2,4-tricarboxylate -> 4-Carboxymuconolactone | cytosol | 5.5.1.2 | WP_073259180.1 | -
4CMLCL kt | H+ + 4-Carboxymuconolactone -> CO2 + 5-Oxo-4,5-dihydrofuran-2-acetate | cytosol | 4.1.1.44 | WP_073258879.1 | -
3-oxoadipate enol-lactone hydrolase | H2O + 5-Oxo-4,5-dihydrofuran-2-acetate -> H+ + 3-Oxoadipate | cytosol | 3.1.1.24 | WP_073259181.1 | -
Benzoate 1,2-dioxygenase | H+ + NADH + O2 + Benzoate -> NAD+ + Cis-1,2-Dihydroxycyclohexa-3,5-diene-1-carboxylate | cytosol | 1.14.12.10 | (WP_073252255.1 and WP_073253374.1) or (WP_073252255.1 and WP_073253377.1 and WP_073256447.1) | -
1,2-dihydrodihydroxybenzoate dehydrogenase | NAD+ + Cis-1,2-Dihydroxycyclohexa-3,5-diene-1-carboxylate -> CO2 + NADH + Catechol | cytosol | 1.3.1.25 | - | -
Dehydroshikimate dehydratase | 3-Dehydroshikimate -> H2O + 3,4-Dihydroxybenzoate | cytosol | 4.2.1.118 | WP_073264504.1 | -
Vanillateoxygen oxidoreductase  demethylating | H+ + NADH + O2 + Vanillate -> Formaldehyde + H2O + NAD+ + 3,4-Dihydroxybenzoate | cytosol | 1.14.13.82 | WP_073259233.1 and WP_073260707.1 | -